Organism: Durio zibethinus
Source: MapMan bin assignment (PLAZA 5.0)

Genes assigned to this bin (2):
- Duzib138G0614
- Duzib133G0025

MapMan bin: Cell cycle organisation > mitosis and meiosis > meiotic recombination > meiotic initiation > chromosome axis protein (ASY3)
Identifier: 13.3.5.1.5
Parent bin: Cell cycle organisation > mitosis and meiosis > meiotic recombination > meiotic initiation
